Degradation of flavonoids - Sulfobacillus acidophilus TPY
KEGG pathway say00946
Organism: Sulfobacillus acidophilus TPY (Prokaryotes > Bacteria > Clostridia > Sulfobacillus)
The steps and any description are KEGG's general ones. This genome's genes are matched to them by orthology.
Class: Metabolism > Biosynthesis of other secondary metabolites

[Reactions]
  Daidzin => Daidzein. Daidzin + H2O <=> Daidzein + beta-D-Glucose (R13051, EC 3.2.1.21). Catalysed by beta-glucosidase: TPY_1929, TPY_2501.
  Genistin => Genistein. Genistin + H2O <=> Genistein + beta-D-Glucose (R13052, EC 3.2.1.21). Catalysed by beta-glucosidase: TPY_1929, TPY_2501.
  Isoquercitrin => Quercetin. Isoquercitrin + H2O <=> Quercetin + beta-D-Glucose (R13065, EC 3.2.1.21). Catalysed by beta-glucosidase: TPY_1929, TPY_2501.
  Naringenin 7-O-beta-D-glucoside => Naringenin. Naringenin 7-O-beta-D-glucoside + H2O <=> Naringenin + beta-D-Glucose (R13081, EC 3.2.1.21). Catalysed by beta-glucosidase: TPY_1929, TPY_2501.
